Phospholipid metabolism in Lactiplantibacillus garii

Class: Lipid metabolism. Proteins placed by automatic annotation (unreviewed entries).

Member: acyl phosphate:glycerol-3-phosphate acyltransferase (EC 2.3.1.275). Genes: plsY (D1831_04570, A0A426D8Y5)
  an acyl phosphate + sn-glycerol 3-phosphate = a 1-acyl-sn-glycero-3-phosphate + phosphate [RHEA:34075]
Member: phosphate acyltransferase (EC 2.3.1.274). Genes: plsX (D1831_04355, A0A3R8J8D2)
  a fatty acyl-[ACP] + phosphate = an acyl phosphate + holo-[ACP] [RHEA:42292]
